Target: Mmp28
Organism: Mus musculus (translated from human by orthology)
Identifier: Q8CGV8

Regulation collected from pathway and interaction resources:
Sp1 induces transcription of Mmp28 [ExTRI, GEREDB, RegNetwork, TRED, TRRUST, DoRothEA confidence A; PMID 11574168, 20144149]
Ar (Androgen receptor) regulates transcription of Mmp28 [HTRIdb; PMID 20610535]
Hdac1 (Histone deacetylase 1) represses transcription of Mmp28 [TRRUST; PMID 20144149]